# Cellular respiration > oxidative phosphorylation > ATP synthase complex > membrane MF0 subcomplex > subunit c

Organism: Arabidopsis thaliana
Source: MapMan bin assignment (MapMan store resource 532)

Genes assigned to this bin (3):
- AT2G07671 (ATP synthase subunit C family protein)
- ATMG00040
- atp9 (ATPase subunit 9)

Identifier: 2.4.6.1.3
Parent bin: Cellular respiration > oxidative phosphorylation > ATP synthase complex > membrane MF0 subcomplex
